A KEGG organism pathway
Organism: Streptomyces collinus (Prokaryotes > Bacteria > Actinomycetota > Streptomyces)
Projected from a reference pathway through KEGG orthologs, so not all of it need apply to this organism.
Only part of this genome's gene assignments is listed here.

Reaction sequence 1:
1. Pyruvate => (S)-2-Acetolactate. (S)-2-Acetolactate + CO2 <=> 2 Pyruvate (R00226, EC 2.2.1.6). Catalysed by acetolactate synthase I/II/III large subunit: B446_14600, B446_25855, B446_31430; acetolactate synthase I/III small subunit: ilvH (B446_25860).
2. (S)-2-Acetolactate <=> 3-Hydroxy-3-methyl-2-oxobutanoic acid (R05071, EC 1.1.1.86). Catalysed by ketol-acid reductoisomerase: B446_25865.
3. 3-Hydroxy-3-methyl-2-oxobutanoic acid <=> (R)-2,3-Dihydroxy-3-methylbutanoate. (R)-2,3-Dihydroxy-3-methylbutanoate + NADP+ <=> 3-Hydroxy-3-methyl-2-oxobutanoic acid + NADPH + H+ (R04440, EC 1.1.1.86). Catalysed by ketol-acid reductoisomerase: B446_25865.
  Alternative to steps 2-3: (S)-2-Acetolactate => (R)-2,3-Dihydroxy-3-methylbutanoate. (R)-2,3-Dihydroxy-3-methylbutanoate + NADP+ <=> (S)-2-Acetolactate + NADPH + H+ (R04439, EC 1.1.1.86). Catalysed by ketol-acid reductoisomerase: B446_25865.
4. (R)-2,3-Dihydroxy-3-methylbutanoate => 3-Methyl-2-oxobutanoic acid. (R)-2,3-Dihydroxy-3-methylbutanoate <=> 3-Methyl-2-oxobutanoic acid + H2O (R04441, EC 4.2.1.9). Catalysed by dihydroxy-acid dehydratase: B446_20930.
5. 3-Methyl-2-oxobutanoic acid => L-Valine. L-Valine + 2-Oxoglutarate <=> 3-Methyl-2-oxobutanoic acid + L-Glutamate (R01214, EC 2.6.1.42). Catalysed by branched-chain amino acid aminotransferase: B446_07960, B446_25915.
6. New starting compound: 2-Oxobutanoate => (S)-2-Aceto-2-hydroxybutanoate. Pyruvate + 2-Oxobutanoate <=> (S)-2-Aceto-2-hydroxybutanoate + CO2 (R08648, EC 2.2.1.6). Catalysed by acetolactate synthase I/II/III large subunit: B446_14600, B446_25855, B446_31430; acetolactate synthase I/III small subunit: ilvH.
7. (S)-2-Aceto-2-hydroxybutanoate <=> (R)-3-Hydroxy-3-methyl-2-oxopentanoate (R05069, EC 1.1.1.86). Catalysed by ketol-acid reductoisomerase: B446_25865.
8. (R)-3-Hydroxy-3-methyl-2-oxopentanoate <=> (R)-2,3-Dihydroxy-3-methylpentanoate. (R)-2,3-Dihydroxy-3-methylpentanoate + NADP+ <=> (R)-3-Hydroxy-3-methyl-2-oxopentanoate + NADPH + H+ (R05068, EC 1.1.1.86). Catalysed by ketol-acid reductoisomerase: B446_25865.
9. (R)-2,3-Dihydroxy-3-methylpentanoate => (S)-3-Methyl-2-oxopentanoic acid. (R)-2,3-Dihydroxy-3-methylpentanoate <=> (S)-3-Methyl-2-oxopentanoic acid + H2O (R05070, EC 4.2.1.9). Catalysed by dihydroxy-acid dehydratase: B446_20930.
10. (S)-3-Methyl-2-oxopentanoic acid => L-Isoleucine. L-Isoleucine + 2-Oxoglutarate <=> (S)-3-Methyl-2-oxopentanoic acid + L-Glutamate (R02199, EC 2.6.1.42). Catalysed by branched-chain amino acid aminotransferase: B446_07960, B446_25915.

Reaction sequence 2:
1. 3-Methyl-2-oxobutanoic acid + Acetyl-CoA => alpha-Isopropylmalate. alpha-Isopropylmalate + CoA <=> Acetyl-CoA + 3-Methyl-2-oxobutanoic acid + H2O (R01213, EC 2.3.3.13). Catalysed by 2-isopropylmalate synthase: B446_13040, B446_25945.
2. alpha-Isopropylmalate <=> (2R,3S)-3-Isopropylmalate. alpha-Isopropylmalate <=> 2-Isopropylmaleate + H2O (R03968, EC 4.2.1.33). Catalysed by 3-isopropylmalate/(R)-2-methylmalate dehydratase large subunit: B446_26070; 3-isopropylmalate/(R)-2-methylmalate dehydratase small subunit: leuD (B446_26075). Then: (2R,3S)-3-Isopropylmalate <=> 2-Isopropylmaleate + H2O (R04001, EC 4.2.1.33). Catalysed by 3-isopropylmalate/(R)-2-methylmalate dehydratase large subunit: B446_26070; 3-isopropylmalate/(R)-2-methylmalate dehydratase small subunit: leuD.
3. (2R,3S)-3-Isopropylmalate => 4-Methyl-2-oxopentanoate. (2R,3S)-3-Isopropylmalate + NAD+ <=> (2S)-2-Isopropyl-3-oxosuccinate + NADH + H+ (R04426, EC 1.1.1.85). Catalysed by 3-isopropylmalate dehydrogenase: B446_25910. Then: 4-Methyl-2-oxopentanoate + CO2 <=> (2S)-2-Isopropyl-3-oxosuccinate (R01652). Non-enzymatic.

Reaction sequence 3 (genes listed for only part of it):
1. Pyruvate => (R)-2-Methylmalate. Reaction R07399.
2. (R)-2-Methylmalate => 2-Methylmaleate. (R)-2-Methylmalate <=> 2-Methylmaleate + H2O (R03896, EC 4.2.1.35). Catalysed by 3-isopropylmalate/(R)-2-methylmalate dehydratase large subunit: B446_26070; 3-isopropylmalate/(R)-2-methylmalate dehydratase small subunit: leuD.
3. 2-Methylmaleate => D-erythro-3-Methylmalate. 2-Methylmaleate + H2O <=> D-erythro-3-Methylmalate (R03898, EC 4.2.1.35). Catalysed by 3-isopropylmalate/(R)-2-methylmalate dehydratase large subunit: B446_26070; 3-isopropylmalate/(R)-2-methylmalate dehydratase small subunit: leuD.
4. D-erythro-3-Methylmalate => 2-Oxobutanoate. 2-Oxobutanoate + CO2 + NADH + H+ <=> D-erythro-3-Methylmalate + NAD+ (R00994, EC 1.1.1.85). Catalysed by 3-isopropylmalate dehydrogenase: B446_25910.

Further reactions:
  L-Threonine => 2-Oxobutanoate. L-Threonine <=> 2-Oxobutanoate + Ammonia (R00996, EC 4.3.1.19). Catalysed by threonine dehydratase: B446_04350, B446_23230.
  3-Methyl-2-oxobutanoic acid <=> L-Valine. L-Valine + Pyruvate <=> 3-Methyl-2-oxobutanoic acid + L-Alanine (R01215, EC 2.6.1.66). Catalysed by alanine-synthesizing transaminase: B446_23330, B446_29210.
  L-Leucine <=> 4-Methyl-2-oxopentanoate. L-Leucine + 2-Oxoglutarate <=> 4-Methyl-2-oxopentanoate + L-Glutamate (R01090, EC 2.6.1.42). Catalysed by branched-chain amino acid aminotransferase: B446_07960, B446_25915.

Name of this pathway: Valine, leucine and isoleucine biosynthesis - Streptomyces collinus
KEGG pathway sci00290
Class: Metabolism > Amino acid metabolism

Modules complete in this genome:
  Valine/isoleucine biosynthesis, pyruvate => valine / 2-oxobutanoate => isoleucine (M00019)
  Isoleucine biosynthesis, threonine => 2-oxobutanoate => isoleucine (M00570)
  Leucine biosynthesis, 2-oxoisovalerate => 2-oxoisocaproate (M00432)
